AGORA2 Paeniclostridium sordellii R29426: Terpenoid backbone biosynthesis
Organism: Paeniclostridium sordellii R29426
14 reactions and 10 genes.
Reactions are grouped by the subsystem they have in other AGORA2 strains.

1. 1-deoxy-D-xylulose 5-phosphate synthase (DXPS), EC 4.1.3.37
   Glyceraldehyde 3-phosphate + H+ + Pyruvate → CO2 + 1-deoxy-D-xylulose 5-phosphate  (cytoplasm)
   Genes: Paeniclostridium_sordellii_R29426__.RAST.CDS.2574 or Paeniclostridium_sordellii_R29426__.RAST.CDS.3486

2. 1-deoxy-D-xylulose reductoisomerase, reversible (DXPRIr), EC 1.1.1.267
   1-deoxy-D-xylulose 5-phosphate + H+ + NADPH ⇌ 2-C-methyl-D-erythritol 4-phosphate + NADP+  (cytoplasm)
   Genes: Paeniclostridium_sordellii_R29426__.RAST.CDS.2269

3. 2-C-methyl-D-erythritol 4-phosphate cytidylyltransferase (MEPCT), EC 2.7.7.60
   2-C-methyl-D-erythritol 4-phosphate + CTP + H+ → 4-(cytidine 5-diphospho)-2-C-methyl-D-erythritol + Diphosphate  (cytoplasm)
   Genes: Paeniclostridium_sordellii_R29426__.RAST.CDS.2029

4. 4-(cytidine 5-diphospho)-2-C-methyl-D-erythritol kinase (CDPMEK), EC 2.7.1.148
   4-(cytidine 5-diphospho)-2-C-methyl-D-erythritol + ATP → 2-phospho-4-(cytidine 5-diphospho)-2-C-methyl-D-erythritol + ADP + H+  (cytoplasm)
   Genes: Paeniclostridium_sordellii_R29426__.RAST.CDS.3582

5. 2-C-methyl-D-erythritol 2,4-cyclodiphosphate synthase (MECDPS), EC 4.6.1.12
   2-phospho-4-(cytidine 5-diphospho)-2-C-methyl-D-erythritol → 2-C-methyl-D-erythritol 2,4-cyclodiphosphate + CMP  (cytoplasm)
   Genes: Paeniclostridium_sordellii_R29426__.RAST.CDS.2030

6. 2C-methyl-D-erythritol 2,4 cyclodiphosphate dehydratase (MECDPDH2), EC 1.17.7.1
   2-C-methyl-D-erythritol 2,4-cyclodiphosphate + NADH → 1-hydroxy-2-methyl-2-(E)-butenyl 4-diphosphate + H2O + NAD+  (cytoplasm)
   Genes: Paeniclostridium_sordellii_R29426__.RAST.CDS.2267

7. 1-hydroxy-2-methyl-2-(E)-butenyl 4-diphosphate reductase (dmpp) (DMPPS), EC 1.17.1.2
   1-hydroxy-2-methyl-2-(E)-butenyl 4-diphosphate + H+ + NADH → Dimethylallyl diphosphate + H2O + NAD+  (cytoplasm)
   Genes: Paeniclostridium_sordellii_R29426__.RAST.CDS.462

8. 4-hydroxy-3-methylbut-2-enyl diphosphate reductase (NADP), reversible (DMPPS2r), EC 1.17.1.2
   1-hydroxy-2-methyl-2-(E)-butenyl 4-diphosphate + H+ + NADPH ⇌ Dimethylallyl diphosphate + H2O + NADP+  (cytoplasm)
   Genes: Paeniclostridium_sordellii_R29426__.RAST.CDS.462

9. 1-hydroxy-2-methyl-2-(E)-butenyl 4-diphosphate reductase (ipdp) (IPDPS), EC 1.17.1.2
   1-hydroxy-2-methyl-2-(E)-butenyl 4-diphosphate + H+ + NADH → H2O + Isopentenyl diphosphate + NAD+  (cytoplasm)
   Genes: Paeniclostridium_sordellii_R29426__.RAST.CDS.462

10. geranylgeranyltranstransferase (GGTT), EC 2.5.1.81
   2-trans,6-trans,10-trans-geranylgeranyl diphosphate(3-) + Isopentenyl diphosphate → all-trans-Pentaprenyl diphosphate + Diphosphate  (cytoplasm)
   Genes: Paeniclostridium_sordellii_R29426__.RAST.CDS.2840 or Paeniclostridium_sordellii_R29426__.RAST.CDS.2921

11. trans-pentaprenyltranstransferase (PPTT), EC 2.5.1.90
   Isopentenyl diphosphate + all-trans-Pentaprenyl diphosphate → all-trans-Hexaprenyl diphosphate + Diphosphate  (cytoplasm)
   Genes: Paeniclostridium_sordellii_R29426__.RAST.CDS.2921 or Paeniclostridium_sordellii_R29426__.RAST.CDS.2840

12. trans-hexaprenyltranstransferase (HEXTT), EC 2.5.1.30
   all-trans-Hexaprenyl diphosphate + Isopentenyl diphosphate → all-trans-Heptaprenyl diphosphate + Diphosphate  (cytoplasm)
   Genes: (Paeniclostridium_sordellii_R29426__.RAST.CDS.2840 or Paeniclostridium_sordellii_R29426__.RAST.CDS.2921) and unknown gene

13. all-trans-Heptaprenyltransferase (HETT), EC 2.5.1.90
   all-trans-Heptaprenyl diphosphate + Isopentenyl diphosphate → all-trans-Octaprenyl diphosphate + Diphosphate  (cytoplasm)

14. isopentenyl-diphosphateNAD(P)+ oxidoreductase (IPDPS2), EC 1.17.1.2
   1-hydroxy-2-methyl-2-(E)-butenyl 4-diphosphate + H+ + NADPH → H2O + Isopentenyl diphosphate + NADP+  (cytoplasm)
   Genes: Paeniclostridium_sordellii_R29426__.RAST.CDS.462